One subsystem of AGORA2 Paraeggerthella hongkongensis RC2 2, a genome-scale metabolic model of Paraeggerthella hongkongensis RC2 2, version 2.01: 3 reactions and 1 gene.
Reactions are grouped by the subsystem they have in other AGORA2 strains.

reaction | equation | compartment | EC | gene rule | PMID
Aminobutyraldehyde Dehydrogenase | 4-Aminobutanal + H2O + NAD+ → 4-Aminobutanoate + 2 H+ + NADH | cytoplasm | 1.2.1.-, 1.2.1.19, 1.2.1.3 | C1879_RS07355 | -
4-Aminobutyraldehyde:nad[c]+ oxidoreductase | 4-Aminobutanal + H2O + NADP+ ⇌ 4-Aminobutanoate + 2 H+ + NADPH | cytoplasm | 1.2.1.3 | C1879_RS07355 | -
Beta-Aminopropion Aldehyde:NAD+ Oxidoreductase | beta-Aminopropion aldehyde + H2O + NAD+ → beta-alanine + 2 H+ + NADH | cytoplasm | - | C1879_RS07355 | -

Subsystem: Beta-alanine metabolism